Histidine biosynthesis in Pseudogulbenkiania NH8B

Genome GCF_000283535.1 (Betaproteobacteria); 11 of 11 orthologous groups present.

- PrsA, Phosphoribosylpyrophosphate synthetase (COG0462; EC 2.7.6.1): NH8B_RS11825 (WP_014087512.1, 300 aa), NH8B_RS17350 (WP_008952423.1, 327 aa)
  D-ribose 5-phosphate + ATP = 5-phospho-alpha-D-ribose 1-diphosphate + AMP + H(+)
- HisG, ATP phosphoribosyltransferase (COG0040; EC 2.4.2.17): NH8B_RS18620 (WP_014088629.1, 213 aa)
  1-(5-phospho-beta-D-ribosyl)-ATP + diphosphate = 5-phospho-alpha-D-ribose 1-diphosphate + ATP
- HisI2, Phosphoribosyl-ATP pyrophosphohydrolase (COG0140; EC 3.6.1.31): NH8B_RS18580 (WP_008952123.1, 108 aa)
  1-(5-phospho-beta-D-ribosyl)-ATP + H2O = 1-(5-phospho-beta-D-ribosyl)-5'-AMP + diphosphate + H(+)
- HisI1, Phosphoribosyl-AMP cyclohydrolase (COG0139; EC 3.5.4.19): NH8B_RS18585 (WP_083844272.1, 132 aa)
  1-(5-phospho-beta-D-ribosyl)-5'-AMP + H2O = 1-(5-phospho-beta-D-ribosyl)-5-[(5-phospho-beta-D-ribosylamino)methylideneamino]imidazole-4-carboxamide
- HisA, Phosphoribosylformimino-5-aminoimidazole carboxamide ribonucleotide (ProFAR) isomerase (COG0106; EC 5.3.1.16): NH8B_RS18595 (WP_014088625.1, 246 aa)
  1-(5-phospho-beta-D-ribosyl)-5-[(5-phospho-beta-D-ribosylamino)methylideneamino]imidazole-4-carboxamide = 5-[(5-phospho-1-deoxy-D-ribulos-1-ylimino)methylamino]-1-(5-phospho-beta-D-ribosyl)imidazole-4-carboxamide
- HisF, Imidazole glycerol-phosphate, synthase subunit (COG0107; EC 4.3.2.10): NH8B_RS18590 (WP_008952121.1, 255 aa)
  5-[(5-phospho-1-deoxy-D-ribulos-1-ylimino)methylamino]-1-(5-phospho-beta-D-ribosyl)imidazole-4-carboxamide + L-glutamine = D-erythro-1-(imidazol-4-yl)glycerol 3-phosphate + 5-amino-1-(5-phospho-beta-D-ribosyl)imidazole-4-carboxamide + L-glutamate + H(+)
- HisH, Imidazole glycerol-phosphate synthase, glutamine amidotransferase subunit (COG0118; EC 4.3.2.10): NH8B_RS18600 (WP_014088626.1, 213 aa)
  5-[(5-phospho-1-deoxy-D-ribulos-1-ylimino)methylamino]-1-(5-phospho-beta-D-ribosyl)imidazole-4-carboxamide + L-glutamine = D-erythro-1-(imidazol-4-yl)glycerol 3-phosphate + 5-amino-1-(5-phospho-beta-D-ribosyl)imidazole-4-carboxamide + L-glutamate + H(+)
- HisB2, Imidazole glycerol-phosphate dehydratase (COG0131; EC 4.2.1.19): NH8B_RS18605 (WP_040652113.1, 197 aa)
  D-erythro-1-(imidazol-4-yl)glycerol 3-phosphate = 3-(imidazol-4-yl)-2-oxopropyl phosphate + H2O
- HisB1/GmhB, Histidinol phosphatase, HAD superfamily (COG0241; EC 3.1.3.15): NH8B_RS04140 (WP_014086142.1, 180 aa)
  L-histidinol phosphate + H2O = L-histidinol + phosphate
- HIS2, Histidinol phosphatase, PHP family (COG1387; EC 3.1.3.15): NH8B_RS09120 (WP_014087033.1, 573 aa)
  L-histidinol phosphate + H2O = L-histidinol + phosphate
- HisD, Histidinol dehydrogenase (COG0141; EC 1.1.1.23): NH8B_RS18615 (WP_014088628.1, 430 aa)
  L-histidinol + 2 NAD(+) + H2O = L-histidine + 2 NADH + 3 H(+)
